Organism: Brassica napus
Source: MapMan bin assignment (PLAZA 5.0)

Genes assigned to this bin (15):
A08p34410, C09p23620, C08p13030, C05p07770, A08p34460, A09p18840, C08p49320, C05p07640, A09p65330, C08p49380, A06p06370, A06p06300, A09p65410, C08p13120, C08p49290

MapMan bin: Protein biosynthesis > ribosome biogenesis > large ribosomal subunit (LSU) > LSU proteome > component RPL21
Identifier: 17.1.2.1.21
Parent bin: Protein biosynthesis > ribosome biogenesis > large ribosomal subunit (LSU) > LSU proteome
